Organism: Physcomitrium patens
Source: MapMan bin assignment (MapMan 3, cosmoss V1.6)

Genes assigned to this bin (9):
Pp1s132_95V6.1, Pp1s132_95V6.2, Pp1s223_31V6.1, Pp1s540_7V6.1, Pp1s540_7V6.2, Pp1s540_7V6.3, Pp1s63_52V6.1, Pp1s63_52V6.2, Pp1s63_52V6.3

MapMan bin: amino acid metabolism > synthesis > central amino acid metabolism > aspartate > aspartate aminotransferase
Identifier: 13.1.1.2.1
Parent bin: amino acid metabolism > synthesis > central amino acid metabolism > aspartate
